# Cell division > cell cycle organisation > cell cycle control > MuvB/DREAM regulatory complexes > component LIN52-like

Organism: Solanum lycopersicum
Source: MapMan bin assignment (MapMan store resource 539)

Genes assigned to this bin (2):
- LOC101259630 (uncharacterized LOC101259630)
- Solyc01g112180

Identifier: 13.2.1.9.2
Parent bin: Cell division > cell cycle organisation > cell cycle control > MuvB/DREAM regulatory complexes
